Pathway: Propanoate metabolism - Pyrofollis japonicus
KEGG pathway pare00640
Organism: Pyrofollis japonicus (Prokaryotes > Archaea > Thermoproteota > Pyrofollis)
The steps and any description are KEGG's general ones. This genome's genes are matched to them by orthology.
Class: Metabolism > Carbohydrate metabolism

[Reactions]
- Propanoyl-CoA => (S)-Methylmalonyl-CoA. ATP + Propanoyl-CoA + HCO3- <=> ADP + Orthophosphate + (S)-Methylmalonyl-CoA (R01859, EC 6.4.1.3). Catalysed by acetyl-CoA/propionyl-CoA carboxylase: PYJP_04860.
- Oxaloacetate + Propanoyl-CoA <=> 2-Methylcitrate. 2-Methylcitrate + CoA <=> Propanoyl-CoA + Oxaloacetate + H2O (R00931, EC 2.3.3.5). Catalysed by 2-methylcitrate synthase: PYJP_19620.
- Propanoyl-CoA <=> Propionyladenylate. Propionyladenylate + CoA <=> AMP + Propanoyl-CoA (R00926, EC 6.2.1.1). Catalysed by acetyl-CoA synthetase: acs (PYJP_13030).
- Propionyladenylate <=> Propanoate. ATP + Propanoate <=> Diphosphate + Propionyladenylate (R01354, EC 6.2.1.1). Catalysed by acetyl-CoA synthetase: acs.
- Propanoate <=> Propanoyl-CoA. ATP + Propanoate + CoA <=> ADP + Orthophosphate + Propanoyl-CoA (R00920, EC 6.2.1.13). Catalysed by acetate---CoA ligase (ADP-forming) subunit alpha: PYJP_02980, acdAI (PYJP_05730); acetate---CoA ligase (ADP-forming) subunit beta: PYJP_15580.
- Propanoyl-CoA => 2-Oxobutanoate. 2 Oxidized ferredoxin + 2-Oxobutanoate + CoA <=> 2 Reduced ferredoxin + Propanoyl-CoA + CO2 + 2 H+ (R01199, EC 1.2.7.1). Catalysed by pyruvate ferredoxin oxidoreductase alpha subunit: PYJP_01320, PYJP_17470; pyruvate ferredoxin oxidoreductase beta subunit: PYJP_01330, porB (PYJP_17460); pyruvate ferredoxin oxidoreductase delta subunit: PYJP_01310, PYJP_17480; pyruvate ferredoxin oxidoreductase gamma subunit: porC (PYJP_17490); 2-oxoisovalerate/pyruvate ferredoxin oxidoreductase gamma subunit: PYJP_01300.
- beta-Alanine <=> 3-Oxopropanoate. beta-Alanine + 2-Oxoglutarate <=> 3-Oxopropanoate + L-Glutamate (R00908, EC 2.6.1.19). Catalysed by 4-aminobutyrate aminotransferase: PYJP_04300.
- Acetyl-CoA => Malonyl-CoA. ATP + Acetyl-CoA + HCO3- <=> ADP + Orthophosphate + Malonyl-CoA (R00742, EC 6.4.1.2). Catalysed by acetyl-CoA carboxylase, biotin carboxylase subunit: accC (PYJP_04880); acetyl-CoA/propionyl-CoA carboxylase: PYJP_04860.
- Succinate <=> Succinyl-CoA. ATP + Succinate + CoA <=> ADP + Orthophosphate + Succinyl-CoA (R00405, EC 6.2.1.5). Catalysed by succinyl-CoA synthetase alpha subunit: sucD (PYJP_07580); succinyl-CoA synthetase beta subunit: sucC (PYJP_07570).

[Compounds on the reference map, across all species]
Acetyl-CoA; Succinate; Thiamin diphosphate; Malonyl-CoA; Succinyl-CoA; beta-Alanine; Propanoyl-CoA; 2-Oxobutanoate; Glycerone phosphate; Propanoate; (S)-Lactate; 3-Oxopropanoate; (S)-Lactaldehyde; Propanal; Acrylic acid; Methylglyoxal; Propane-1,2-diol; (S)-Methylmalonyl-CoA; Propynoate; Lactoyl-CoA; Propenoyl-CoA; 3-Hydroxypropanoate; (R)-Methylmalonyl-CoA; Methylmalonate; 2-Methylcitrate; beta-Alanyl-CoA; Propanoyl phosphate; (Z)-But-2-ene-1,2,3-tricarboxylate; (2S,3R)-3-Hydroxybutane-1,2,3-tricarboxylate; Hydroxyacetone; 3-Hydroxypropionyl-CoA; Propane-1-ol; Propionyladenylate; 2-Hydroxybutanoic acid; 3-Oxopropionyl-CoA; (S)-Methylmalonate semialdehyde; Enzyme N6-(lipoyl)lysine; Enzyme N6-(dihydrolipoyl)lysine; 2-(alpha-Hydroxypropyl)thiamine diphosphate; Enzyme N6-(S-propyldihydrolipoyl)lysine; 2-Methyl-trans-aconitate

[Related pathways]
- Glycolysis / Gluconeogenesis; Citrate cycle (TCA cycle); Glycine, serine and threonine metabolism; Cysteine and methionine metabolism; Valine, leucine and isoleucine degradation; beta-Alanine metabolism; Pyruvate metabolism; C5-Branched dibasic acid metabolism; Pantothenate and CoA biosynthesis
